Organism: Homo sapiens
Evidence: text mining, prediction, high-throughput screens or automatic expansion of pathway diagrams; not curated as such by hand

Text-mined or predicted regulation:
Transcription factors without a cited paper, each regulates transcription of [this gene product]: CEBPA, CTCF, EGR1, FOXA1, GATA2, HNF4A, RUNX1, SOX2, STAT1 [PAZAR, DoRothEA confidence D]; KLF3, RUNX3 [ReMap, DoRothEA confidence D]

Target: L3MBTL4
Identifier: Q8NA19
Protein name: Lethal(3)malignant brain tumor-like protein 4